Tetrahydrofolate biosynthesis in Bombella intestini

Class: Cofactor biosynthesis. Proteins placed by automatic annotation (unreviewed entries).

Sub-pathway: 2-amino-4-hydroxy-6-hydroxymethyl-7,8-dihydropteridine diphosphate from 7,8-dihydroneopterin triphosphate
Step 3 of 4: dihydroneopterin aldolase (EC 4.1.2.25). Genes: AL01_08640 (A0A1S8GNY9)
  7,8-dihydroneopterin = 6-hydroxymethyl-7,8-dihydropterin + glycolaldehyde [RHEA:10540]

Sub-pathway: 7,8-dihydrofolate from 2-amino-4-hydroxy-6-hydroxymethyl-7,8-dihydropteridine diphosphate and 4-aminobenzoate
Step 1 of 2: dihydropteroate synthase (EC 2.5.1.15). Genes: AL01_08645 (A0A1S8GNF9)
  (7,8-dihydropterin-6-yl)methyl diphosphate + 4-aminobenzoate = 7,8-dihydropteroate + diphosphate [RHEA:19949]
Step 2 of 2: tetrahydrofolate synthase (EC 6.3.2.17). Genes: AL01_08390 (A0A1S8GNI0)
  (6S)-5,6,7,8-tetrahydrofolyl-(gamma-L-Glu)(n) + L-glutamate + ATP = (6S)-5,6,7,8-tetrahydrofolyl-(gamma-L-Glu)(n+1) + ADP + phosphate + H(+) [RHEA:10580]
